A KEGG organism pathway
Organism: Legionella sainthelensi (Prokaryotes > Bacteria > other Gammaproteobacteria > Legionella)
Genes are placed on KEGG's reference pathway by orthology. The organism may not use every step.

[Reaction sequence 1]
1. UDP => dUDP. dUDP + Thioredoxin disulfide + H2O <=> Thioredoxin + UDP (R02018, EC 1.17.4.1). Catalysed by ribonucleoside-diphosphate reductase alpha chain: CAB17_14965; ribonucleoside-diphosphate reductase beta chain: CAB17_14970.
2. dUDP <=> dUTP. ATP + dUDP <=> ADP + dUTP (R02331, EC 2.7.4.6). Catalysed by nucleoside-diphosphate kinase: CAB17_14505.
3. dUTP => dUMP. dUTP + H2O <=> dUMP + Diphosphate (R02100, EC 3.6.1.23). Catalysed by dUTP diphosphatase: CAB17_01795.
4. dUMP => dTMP. dUMP + 5,10-Methylenetetrahydrofolate <=> Dihydrofolate + dTMP (R02101, EC 2.1.1.45). Catalysed by thymidylate synthase: CAB17_04945.
5. dTMP => dTDP. ATP + dTMP <=> ADP + dTDP (R02094, EC 2.7.4.9). Catalysed by dTMP kinase: CAB17_14750.
6. dTDP <=> dTTP. ATP + dTDP <=> ADP + dTTP (R02093, EC 2.7.4.6). Catalysed by nucleoside-diphosphate kinase: CAB17_14505.

[Reaction sequence 2]
1. UMP <=> UDP. ATP + UMP <=> ADP + UDP (R00158, EC 2.7.4.22). Catalysed by uridylate kinase: CAB17_13525.
2. UDP <=> UTP. ATP + UDP <=> ADP + UTP (R00156, EC 2.7.4.6). Catalysed by nucleoside-diphosphate kinase: CAB17_14505.
3. UTP => CTP. ATP + UTP + Ammonia <=> ADP + Orthophosphate + CTP (R00571, EC 6.3.4.2). Catalysed by CTP synthase: CAB17_09440. Alternatively: ATP + UTP + L-Glutamine + H2O <=> ADP + Orthophosphate + CTP + L-Glutamate (R00573, EC 6.3.4.2). Catalysed by CTP synthase: CAB17_09440.
4. CTP <=> CDP. ATP + CDP <=> ADP + CTP (R00570, EC 2.7.4.6). Catalysed by nucleoside-diphosphate kinase: CAB17_14505.

[Reaction sequence 3]
1. ADP => dADP. dADP + Thioredoxin disulfide + H2O <=> Thioredoxin + ADP (R02017, EC 1.17.4.1). Catalysed by ribonucleoside-diphosphate reductase alpha chain: CAB17_14965; ribonucleoside-diphosphate reductase beta chain: CAB17_14970.
2. dADP => dATP. ATP + dADP <=> ADP + dATP (R01137, EC 2.7.4.6). Catalysed by nucleoside-diphosphate kinase: CAB17_14505.
3. New starting compound: GDP => dGDP. dGDP + Thioredoxin disulfide + H2O <=> GDP + Thioredoxin (R02019, EC 1.17.4.1). Catalysed by ribonucleoside-diphosphate reductase alpha chain: CAB17_14965; ribonucleoside-diphosphate reductase beta chain: CAB17_14970.
4. dGDP => dGTP. ATP + dGDP <=> ADP + dGTP (R01857, EC 2.7.4.6). Catalysed by nucleoside-diphosphate kinase: CAB17_14505.
5. New starting compound: CDP => dCDP. dCDP + Thioredoxin disulfide + H2O <=> Thioredoxin + CDP (R02024, EC 1.17.4.1). Catalysed by ribonucleoside-diphosphate reductase alpha chain: CAB17_14965; ribonucleoside-diphosphate reductase beta chain: CAB17_14970.
6. dCDP <=> dCTP. ATP + dCDP <=> ADP + dCTP (R02326, EC 2.7.4.6). Catalysed by nucleoside-diphosphate kinase: CAB17_14505.
7. New starting compound: UDP => dUDP. Reaction R02018 (CAB17_14965, CAB17_14970), as in step 1 of reaction sequence 1.
8. dUDP <=> dUTP. Reaction R02331 (CAB17_14505), as in step 2 of reaction sequence 1.

[Reaction sequence 4]
1. L-Glutamine => Carbamoyl phosphate. 2 ATP + L-Glutamine + HCO3- + H2O <=> 2 ADP + Orthophosphate + L-Glutamate + Carbamoyl phosphate (R00575, EC 6.3.5.5). Catalysed by carbamoyl-phosphate synthase large subunit: CAB17_01910; carbamoyl-phosphate synthase small subunit: CAB17_17820.
2. Carbamoyl phosphate => N-Carbamoyl-L-aspartate. Carbamoyl phosphate + L-Aspartate <=> Orthophosphate + N-Carbamoyl-L-aspartate (R01397, EC 2.1.3.2). Catalysed by aspartate carbamoyltransferase catalytic subunit: CAB17_00490.
3. N-Carbamoyl-L-aspartate <=> (S)-Dihydroorotate. (S)-Dihydroorotate + H2O <=> N-Carbamoyl-L-aspartate (R01993, EC 3.5.2.3). Catalysed by dihydroorotase: CAB17_04615.
4. (S)-Dihydroorotate <=> Orotate. (S)-Dihydroorotate + Quinone <=> Orotate + Hydroquinone (R01868, EC 1.3.5.2). Catalysed by dihydroorotate dehydrogenase: CAB17_09615.
5. Orotate + 5-Phospho-alpha-D-ribose 1-diphosphate <=> Orotidine 5'-phosphate. Orotidine 5'-phosphate + Diphosphate <=> Orotate + 5-Phospho-alpha-D-ribose 1-diphosphate (R01870, EC 2.4.2.10). Catalysed by orotate phosphoribosyltransferase: CAB17_10820.
6. Orotidine 5'-phosphate => UMP. Orotidine 5'-phosphate <=> UMP + CO2 (R00965, EC 4.1.1.23). Catalysed by orotidine-5'-phosphate decarboxylase: CAB17_13165.

[Further reactions]
- 3-Oxopropanoate => 3-Hydroxypropanoate. 3-Hydroxypropanoate + NADP+ <=> 3-Oxopropanoate + NADPH + H+ (R09289, EC 1.1.1.-). Catalysed by 3-hydroxy acid dehydrogenase / malonic semialdehyde reductase: CAB17_06425.
- Uracil => UMP. UMP + Diphosphate <=> Uracil + 5-Phospho-alpha-D-ribose 1-diphosphate (R00966, EC 2.4.2.9). Catalysed by uracil phosphoribosyltransferase: CAB17_18415.
- UMP => Uridine. UMP + H2O <=> Uridine + Orthophosphate (R00963, EC 3.1.3.5). Catalysed by 5'/3'-nucleotidase: surE (CAB17_09915).
- Uridine => UMP. ATP + Uridine <=> ADP + UMP (R00964, EC 2.7.1.48). Catalysed by uridine kinase: CAB17_04345, CAB17_09470.
- Uracil <=> Pseudouridine 5'-phosphate. Uracil + D-Ribose 5-phosphate <=> Pseudouridine 5'-phosphate + H2O (R01055, EC 4.2.1.70). Catalysed by pseudouridylate synthase: CAB17_06385.
- Uridine => UMP. UTP + Uridine <=> UDP + UMP (R00967). Catalysed by uridine kinase: CAB17_04345, CAB17_09470.
- Uridine => UMP. GTP + Uridine <=> GDP + UMP (R00968, EC 2.7.1.48). Catalysed by uridine kinase: CAB17_04345, CAB17_09470.
- Uridine => UMP. ITP + Uridine <=> IDP + UMP (R00970). Catalysed by uridine kinase: CAB17_04345, CAB17_09470.
- Uridine => UMP. dGTP + Uridine <=> dGDP + UMP (R01880). Catalysed by uridine kinase: CAB17_04345, CAB17_09470.
- Uridine => UMP. dTTP + Uridine <=> dTDP + UMP (R02097). Catalysed by uridine kinase: CAB17_04345, CAB17_09470.
- Uridine => UMP. dCTP + Uridine <=> dCDP + UMP (R02327). Catalysed by uridine kinase: CAB17_04345, CAB17_09470.
- Uridine => UMP. dUTP + Uridine <=> dUDP + UMP (R02332). Catalysed by uridine kinase: CAB17_04345, CAB17_09470.
- dUMP => dUDP. ATP + dUMP <=> ADP + dUDP (R02098, EC 2.7.4.9). Catalysed by dTMP kinase: CAB17_14750.
- dUMP => Deoxyuridine. dUMP + H2O <=> Deoxyuridine + Orthophosphate (R02102, EC 3.1.3.5). Catalysed by 5'/3'-nucleotidase: surE.
- Deoxyuridine => dUMP. ATP + Deoxyuridine <=> ADP + dUMP (R02099, EC 2.7.1.21). Catalysed by thymidine kinase: CAB17_04415.
- Deoxyuridine <=> Uracil. Deoxyuridine + Orthophosphate <=> Uracil + 2-Deoxy-D-ribose 1-phosphate (R02484, EC 2.4.2.4). Catalysed by thymidine phosphorylase: CAB17_16340.
- dTMP => Thymidine. dTMP + H2O <=> Thymidine + Orthophosphate (R01569, EC 3.1.3.5). Catalysed by 5'/3'-nucleotidase: surE.
- Thymidine => dTMP. ATP + Thymidine <=> ADP + dTMP (R01567, EC 2.7.1.21). Catalysed by thymidine kinase: CAB17_04415.
- Thymidine <=> Thymine + 2-Deoxy-D-ribose 1-phosphate. Thymidine + Orthophosphate <=> Thymine + 2-Deoxy-D-ribose 1-phosphate (R01570, EC 2.4.2.4). Catalysed by thymidine phosphorylase: CAB17_16340.
- dTTP => dTMP. dTTP + H2O <=> dTMP + Diphosphate (R11323, EC 3.6.1.-). Catalysed by nucleoside triphosphate pyrophosphatase: CAB17_02585, maf (CAB17_17895).
- UTP => UMP. UTP + H2O <=> UMP + Diphosphate (R00662, EC 3.6.1.-). Catalysed by nucleoside triphosphate pyrophosphatase: CAB17_02585, maf.
- CTP => CMP. CTP + H2O <=> CMP + Diphosphate (R00515, EC 3.6.1.-). Catalysed by nucleoside triphosphate pyrophosphatase: CAB17_02585, maf.
- Cytidine => CMP. ATP + Cytidine <=> ADP + CMP (R00513, EC 2.7.1.48). Catalysed by uridine kinase: CAB17_04345, CAB17_09470.
- CMP => Cytidine. CMP + H2O <=> Cytidine + Orthophosphate (R00511, EC 3.1.3.5). Catalysed by 5'/3'-nucleotidase: surE.
- Cytidine => CMP. UTP + Cytidine <=> UDP + CMP (R00516). Catalysed by uridine kinase: CAB17_04345, CAB17_09470.
- CMP <=> CDP. ATP + CMP <=> ADP + CDP (R00512, EC 2.7.4.25). Catalysed by CMP/dCMP kinase: CAB17_13140.
- dCMP => Deoxycytidine. dCMP + H2O <=> Deoxycytidine + Orthophosphate (R01664, EC 3.1.3.5). Catalysed by 5'/3'-nucleotidase: surE.
- dCMP <=> dCDP. ATP + dCMP <=> ADP + dCDP (R01665, EC 2.7.4.25). Catalysed by CMP/dCMP kinase: CAB17_13140.
- 2'-Deoxy-5-hydroxymethylcytidine-5'-diphosphate => 2'-Deoxy-5-hydroxymethylcytidine-5'-triphosphate. 2'-Deoxy-5-hydroxymethylcytidine-5'-diphosphate + ATP <=> 2'-Deoxy-5-hydroxymethylcytidine-5'-triphosphate + ADP (R00139, EC 2.7.4.6). Catalysed by nucleoside-diphosphate kinase: CAB17_14505.
- Deoxycytidine => Deoxyuridine. Deoxycytidine + H2O <=> Deoxyuridine + Ammonia (R02485, EC 3.5.4.5). Catalysed by cytidine deaminase: cdd (CAB17_13205).
- dCTP => dUTP. dCTP + H2O <=> dUTP + Ammonia (R02325, EC 3.5.4.13). Catalysed by dCTP deaminase: CAB17_04655.
- Cytidine => CMP. GTP + Cytidine <=> GDP + CMP (R00517, EC 2.7.1.48). Catalysed by uridine kinase: CAB17_04345, CAB17_09470.
- Cytidine => CMP. dATP + Cytidine <=> dADP + CMP (R01548). Catalysed by uridine kinase: CAB17_04345, CAB17_09470.
- Cytidine => Uridine. Cytidine + H2O <=> Uridine + Ammonia (R01878, EC 3.5.4.5). Catalysed by cytidine deaminase: cdd.
- Cytidine => CMP. dGTP + Cytidine <=> dGDP + CMP (R02091). Catalysed by uridine kinase: CAB17_04345, CAB17_09470.
- Cytidine => CMP. dCTP + Cytidine <=> dCDP + CMP (R02371). Catalysed by uridine kinase: CAB17_04345, CAB17_09470.
- Cytidine => CMP. dUTP + Cytidine <=> dUDP + CMP (R02372). Catalysed by uridine kinase: CAB17_04345, CAB17_09470.
- 3'-UMP => Uridine. 3'-UMP + H2O <=> Uridine + Orthophosphate (R01877, EC 3.1.3.6). Catalysed by 5'/3'-nucleotidase: surE.
- 3'-CMP => Cytidine. 3'-CMP + H2O <=> Cytidine + Orthophosphate (R02370, EC 3.1.3.6). Catalysed by 5'/3'-nucleotidase: surE.

[Compounds on the reference map, across all species]
UDP; DNA; RNA; CMP; CTP; L-Glutamine; UTP; Urea; beta-Alanine; UMP; Uracil; CDP; 5-Phospho-alpha-D-ribose 1-diphosphate; Carbamoyl phosphate; Thymine; Thymidine; 3-Oxopropanoate; dCMP; Orotate; Uridine; (S)-Dihydroorotate; dTDP; dTMP; dUMP; Cytosine; Malonate; 5,6-Dihydrouracil; N-Carbamoyl-L-aspartate; dCTP; dTTP; dUTP; Cytidine; Deoxyuridine; 2-Deoxy-D-ribose 1-phosphate; dCDP; Barbiturate; Deoxycytidine; 3',5'-Cyclic CMP; 3-Hydroxypropanoate; Orotidine 5'-phosphate; Pseudouridine 5'-phosphate; (R)-3-Amino-2-methylpropanoate; dUDP; 3'-UMP; Carbamate; Pseudouridine; Methylmalonate; 2',3'-Cyclic CMP; 2',3'-Cyclic UMP; 5-Methylcytosine; 3-Ureidopropionate; 5-Hydroxymethyldeoxycytidylate; 5-Methylbarbiturate; 3'-CMP; P1,P4-Bis(5'-uridyl) tetraphosphate; 2'-Deoxy-5-hydroxymethylcytidine-5'-diphosphate; 2'-Deoxy-5-hydroxymethylcytidine-5'-triphosphate; 3-Oxo-3-ureidopropanoate; (Z)-3-Ureidoacrylate peracid; (Z)-3-Peroxyaminoacrylate; Aminoacrylate; Ureidoacrylate; 3-Oxo-3-ureidoisobutyrate; (R)-5,6-Dihydrothymine; (R)-3-Ureidoisobutyrate; 3',5'-Cyclic UMP

This pathway is Pyrimidine metabolism - Legionella sainthelensi.
KEGG pathway lsh00240
Class: Metabolism > Nucleotide metabolism

[Modules complete in this genome]
- Pyrimidine ribonucleotide biosynthesis, UMP => UDP/UTP,CDP/CTP (M00052)
- Deoxyribonucleotide biosynthesis, ADP/GDP/CDP/UDP => dATP/dGTP/dCTP/dUTP (M00053)
- Pyrimidine deoxyribonucleotide biosynthesis, UDP => dTTP (M00938)

[Related pathways]
- Pentose phosphate pathway; Arginine biosynthesis; Alanine, aspartate and glutamate metabolism; Valine, leucine and isoleucine degradation; beta-Alanine metabolism
